# Fatty acid elongation - Aspergillus luchuensis
KEGG pathway aluc00062
Organism: Aspergillus luchuensis (Eukaryotes > Fungi > Ascomycetes > Eurotiomycetes)
The steps and any description are KEGG's general ones. This genome's genes are matched to them by orthology.
Class: Metabolism > Lipid metabolism

[Fatty acid elongation in mitochondria (module M00085, partly present)]
Step 1: Acyl-CoA + Acetyl-CoA => 3-Oxoacyl-CoA. Reaction R00391. No gene is listed for this step.
Step 2: 3-Oxoacyl-CoA <=> (3S)-3-Hydroxyacyl-CoA. (3S)-3-Hydroxyacyl-CoA + NAD+ <=> 3-Oxoacyl-CoA + NADH + H+ (R01778, EC 1.1.1.35). Catalysed by 3-hydroxyacyl-CoA dehydrogenase: AKAW2_50047A, AKAW2_60463A.
Step 3: (3S)-3-Hydroxyacyl-CoA <=> trans-2,3-Dehydroacyl-CoA. (3S)-3-Hydroxyacyl-CoA <=> trans-2,3-Dehydroacyl-CoA + H2O (R02685, EC 4.2.1.17). Catalysed by enoyl-CoA hydratase: AKAW2_21382S.
Step 4: trans-2,3-Dehydroacyl-CoA => Acyl-CoA. Acyl-CoA + NADP+ <=> trans-2,3-Dehydroacyl-CoA + NADPH + H+ (R07162, EC 1.3.1.38). Catalysed by mitochondrial enoyl-[acyl-carrier protein] reductase / trans-2-enoyl-CoA reductase: ETR1 (AKAW2_20209A).
Step 5: From the substrate of step 1: Butanoyl-CoA + Acetyl-CoA => 3-Oxohexanoyl-CoA. Reaction R01177. No gene is listed for this step.
Step 6: 3-Oxohexanoyl-CoA <=> (S)-Hydroxyhexanoyl-CoA. (S)-Hydroxyhexanoyl-CoA + NAD+ <=> 3-Oxohexanoyl-CoA + NADH + H+ (R04748, EC 1.1.1.35). Catalysed by 3-hydroxyacyl-CoA dehydrogenase: AKAW2_50047A, AKAW2_60463A.
Step 7: (S)-Hydroxyhexanoyl-CoA <=> trans-Hex-2-enoyl-CoA. (S)-Hydroxyhexanoyl-CoA <=> trans-Hex-2-enoyl-CoA + H2O (R04749, EC 4.2.1.17). Catalysed by enoyl-CoA hydratase: AKAW2_21382S.
Step 8: trans-Hex-2-enoyl-CoA => Hexanoyl-CoA. trans-Hex-2-enoyl-CoA + NADPH + H+ <=> Hexanoyl-CoA + NADP+ (R06985, EC 1.3.1.38). Catalysed by mitochondrial enoyl-[acyl-carrier protein] reductase / trans-2-enoyl-CoA reductase: ETR1.
Step 9: Hexanoyl-CoA + Acetyl-CoA => 3-Oxooctanoyl-CoA. Reaction R04747. No gene is listed for this step.
Step 10: 3-Oxooctanoyl-CoA <=> (S)-3-Hydroxyoctanoyl-CoA. (S)-3-Hydroxyoctanoyl-CoA + NAD+ <=> 3-Oxooctanoyl-CoA + NADH + H+ (R04745, EC 1.1.1.35). Catalysed by 3-hydroxyacyl-CoA dehydrogenase: AKAW2_50047A, AKAW2_60463A.
Step 11: (S)-3-Hydroxyoctanoyl-CoA <=> trans-Oct-2-enoyl-CoA. (S)-3-Hydroxyoctanoyl-CoA <=> trans-Oct-2-enoyl-CoA + H2O (R04746, EC 4.2.1.17). Catalysed by enoyl-CoA hydratase: AKAW2_21382S.
Step 12: trans-Oct-2-enoyl-CoA => Octanoyl-CoA. Octanoyl-CoA + NADP+ <=> trans-Oct-2-enoyl-CoA + NADPH + H+ (R03776, EC 1.3.1.38). Catalysed by mitochondrial enoyl-[acyl-carrier protein] reductase / trans-2-enoyl-CoA reductase: ETR1.
Step 13: Octanoyl-CoA + Acetyl-CoA => 3-Oxodecanoyl-CoA. Reaction R03778. No gene is listed for this step.
Step 14: 3-Oxodecanoyl-CoA <=> (S)-Hydroxydecanoyl-CoA. (S)-Hydroxydecanoyl-CoA + NAD+ <=> 3-Oxodecanoyl-CoA + NADH + H+ (R04743, EC 1.1.1.35). Catalysed by 3-hydroxyacyl-CoA dehydrogenase: AKAW2_50047A, AKAW2_60463A.
Step 15: (S)-Hydroxydecanoyl-CoA <=> trans-Dec-2-enoyl-CoA. (S)-Hydroxydecanoyl-CoA <=> trans-Dec-2-enoyl-CoA + H2O (R04744, EC 4.2.1.17). Catalysed by enoyl-CoA hydratase: AKAW2_21382S.
Step 16: trans-Dec-2-enoyl-CoA => Decanoyl-CoA. Decanoyl-CoA + NADP+ <=> trans-Dec-2-enoyl-CoA + NADPH + H+ (R04753, EC 1.3.1.38). Catalysed by mitochondrial enoyl-[acyl-carrier protein] reductase / trans-2-enoyl-CoA reductase: ETR1.
Step 17: Decanoyl-CoA + Acetyl-CoA => 3-Oxododecanoyl-CoA. Reaction R04742. No gene is listed for this step.
Step 18: 3-Oxododecanoyl-CoA <=> (S)-3-Hydroxydodecanoyl-CoA. (S)-3-Hydroxydodecanoyl-CoA + NAD+ <=> 3-Oxododecanoyl-CoA + NADH + H+ (R04741, EC 1.1.1.35). Catalysed by 3-hydroxyacyl-CoA dehydrogenase: AKAW2_50047A, AKAW2_60463A.
Step 19: (S)-3-Hydroxydodecanoyl-CoA <=> 2-trans-Dodecenoyl-CoA. (S)-3-Hydroxydodecanoyl-CoA <=> 2-trans-Dodecenoyl-CoA + H2O (R04170, EC 4.2.1.17). Catalysed by enoyl-CoA hydratase: AKAW2_21382S.
Step 20: 2-trans-Dodecenoyl-CoA => Lauroyl-CoA. Lauroyl-CoA + NADP+ <=> 2-trans-Dodecenoyl-CoA + NADPH + H+ (R03856, EC 1.3.1.38). Catalysed by mitochondrial enoyl-[acyl-carrier protein] reductase / trans-2-enoyl-CoA reductase: ETR1.
Step 21: Lauroyl-CoA + Acetyl-CoA => 3-Oxotetradecanoyl-CoA. Reaction R03858. No gene is listed for this step.
Step 22: 3-Oxotetradecanoyl-CoA <=> (S)-3-Hydroxytetradecanoyl-CoA. (S)-3-Hydroxytetradecanoyl-CoA + NAD+ <=> 3-Oxotetradecanoyl-CoA + NADH (R04739, EC 1.1.1.35). Catalysed by 3-hydroxyacyl-CoA dehydrogenase: AKAW2_50047A, AKAW2_60463A.
Step 23: (S)-3-Hydroxytetradecanoyl-CoA <=> trans-Tetradec-2-enoyl-CoA. (S)-3-Hydroxytetradecanoyl-CoA <=> trans-Tetradec-2-enoyl-CoA + H2O (R04740, EC 4.2.1.17). Catalysed by enoyl-CoA hydratase: AKAW2_21382S.
Step 24: trans-Tetradec-2-enoyl-CoA => Tetradecanoyl-CoA. Tetradecanoyl-CoA + NADP+ <=> trans-Tetradec-2-enoyl-CoA + NADPH + H+ (R03989, EC 1.3.1.38). Catalysed by mitochondrial enoyl-[acyl-carrier protein] reductase / trans-2-enoyl-CoA reductase: ETR1.
Step 25: Tetradecanoyl-CoA + Acetyl-CoA => 3-Oxopalmitoyl-CoA. Reaction R03991. No gene is listed for this step.
Step 26: 3-Oxopalmitoyl-CoA <=> (S)-3-Hydroxyhexadecanoyl-CoA. (S)-3-Hydroxyhexadecanoyl-CoA + NAD+ <=> 3-Oxopalmitoyl-CoA + NADH + H+ (R04737, EC 1.1.1.35). Catalysed by 3-hydroxyacyl-CoA dehydrogenase: AKAW2_50047A, AKAW2_60463A.
Step 27: (S)-3-Hydroxyhexadecanoyl-CoA <=> trans-Hexadec-2-enoyl-CoA. (S)-3-Hydroxyhexadecanoyl-CoA <=> trans-Hexadec-2-enoyl-CoA + H2O (R04738, EC 4.2.1.17). Catalysed by enoyl-CoA hydratase: AKAW2_21382S.
Step 28: trans-Hexadec-2-enoyl-CoA => Palmitoyl-CoA. Palmitoyl-CoA + NADP+ <=> trans-Hexadec-2-enoyl-CoA + NADPH + H+ (R01278, EC 1.3.1.38). Catalysed by mitochondrial enoyl-[acyl-carrier protein] reductase / trans-2-enoyl-CoA reductase: ETR1.

[Further reactions]
- Palmitoyl-CoA => Hexadecanoic acid. Palmitoyl-CoA + H2O <=> CoA + Hexadecanoic acid (R01274, EC 3.1.2.22). Catalysed by palmitoyl-protein thioesterase: AKAW2_40475A.
- Malonyl-CoA + Very-long-chain acyl-CoA => Very-long-chain 3-oxoacyl-CoA. Very-long-chain acyl-CoA + Malonyl-CoA <=> Very-long-chain 3-oxoacyl-CoA + CO2 + CoA (R10825, EC 2.3.1.199). Catalysed by fatty acid elongase 3: AKAW2_10842A.
- Very-long-chain 3-oxoacyl-CoA => Very-long-chain (3R)-3-hydroxyacyl-CoA. Very-long-chain (3R)-3-hydroxyacyl-CoA + NADP+ <=> Very-long-chain 3-oxoacyl-CoA + NADPH + H+ (R10826, EC 1.1.1.330). Catalysed by 17beta-estradiol 17-dehydrogenase / very-long-chain 3-oxoacyl-CoA reductase: AKAW2_21319S.
- Very-long-chain (3R)-3-hydroxyacyl-CoA => Very-long-chain trans-2,3-dehydroacyl-CoA. Very-long-chain (3R)-3-hydroxyacyl-CoA <=> Very-long-chain trans-2,3-dehydroacyl-CoA + H2O (R10827, EC 4.2.1.134). Catalysed by very-long-chain (3R)-3-hydroxyacyl-CoA dehydratase: AKAW2_30331A, AKAW2_70304A.
- Very-long-chain trans-2,3-dehydroacyl-CoA => Long-chain acyl-CoA. Very-long-chain acyl-CoA + NADP+ <=> Very-long-chain trans-2,3-dehydroacyl-CoA + NADPH + H+ (R10828, EC 1.3.1.93). Catalysed by very-long-chain enoyl-CoA reductase: TSC13 (AKAW2_51558S).

[Compounds on the reference map, across all species]
Acetyl-CoA; Acyl-CoA; Malonyl-CoA; Butanoyl-CoA; Palmitoyl-CoA; Fatty acid; Hexadecanoic acid; 3-Oxoacyl-CoA; 2,3-Dehydroacyl-CoA; Long-chain fatty acid; (3S)-3-Hydroxyacyl-CoA; trans-2,3-Dehydroacyl-CoA; Lauroyl-CoA; Octanoyl-CoA; Tetradecanoyl-CoA; Long-chain acyl-CoA; 2-trans-Dodecenoyl-CoA; (S)-3-Hydroxyhexadecanoyl-CoA; 3-Oxopalmitoyl-CoA; (S)-3-Hydroxytetradecanoyl-CoA; 3-Oxotetradecanoyl-CoA; (S)-3-Hydroxydodecanoyl-CoA; 3-Oxododecanoyl-CoA; (S)-Hydroxydecanoyl-CoA; 3-Oxodecanoyl-CoA; (S)-3-Hydroxyoctanoyl-CoA; 3-Oxooctanoyl-CoA; (S)-Hydroxyhexanoyl-CoA; 3-Oxohexanoyl-CoA; Hexanoyl-CoA; trans-Hex-2-enoyl-CoA; trans-Hexadec-2-enoyl-CoA; trans-Tetradec-2-enoyl-CoA; Decanoyl-CoA; trans-Dec-2-enoyl-CoA; trans-Oct-2-enoyl-CoA; Very-long-chain acyl-CoA; Very-long-chain 3-oxoacyl-CoA; Very-long-chain (3R)-3-hydroxyacyl-CoA; Very-long-chain trans-2,3-dehydroacyl-CoA

[Modules complete in this genome]
- Fatty acid elongation in endoplasmic reticulum (M00415)

[Related pathways]
- Fatty acid degradation
